A KEGG organism pathway
Organism: Pseudomonas pergaminensis (Prokaryotes > Bacteria > other Gammaproteobacteria > Pseudomonas)
The steps and any description are KEGG's general ones. This genome's genes are matched to them by orthology.

## Reaction sequence 1
1. Acetyl-[acyl-carrier protein] + Malonyl-[acyl-carrier protein] => Acetoacetyl-[acp]. Acetyl-[acyl-carrier protein] + Malonyl-[acyl-carrier protein] <=> Acetoacetyl-[acp] + CO2 + Acyl-carrier protein (R04355, EC 2.3.1.179, 2.3.1.41). Catalysed by 3-oxoacyl-[acyl-carrier-protein] synthase I: KUA23_02175, fabB (KUA23_09485); 3-oxoacyl-[acyl-carrier-protein] synthase II: KUA23_02160, fabF (KUA23_15125), fabF (KUA23_22900).
2. Acetoacetyl-[acp] <=> (3R)-3-Hydroxybutanoyl-[acyl-carrier protein]. (3R)-3-Hydroxybutanoyl-[acyl-carrier protein] + NADP+ <=> Acetoacetyl-[acp] + NADPH + H+ (R04533, EC 1.1.1.100). Catalysed by 3-oxoacyl-[acyl-carrier protein] reductase: fabG (KUA23_02165), KUA23_03410, KUA23_15210, KUA23_16770, KUA23_22640, fabG (KUA23_22910), KUA23_05595, KUA23_05600, KUA23_10280.
3. (3R)-3-Hydroxybutanoyl-[acyl-carrier protein] <=> But-2-enoyl-[acyl-carrier protein]. (3R)-3-Hydroxybutanoyl-[acyl-carrier protein] <=> But-2-enoyl-[acyl-carrier protein] + H2O (R04428, EC 4.2.1.59). Catalysed by 3-hydroxyacyl-[acyl-carrier protein] dehydratase / trans-2-decenoyl-[acyl-carrier protein] isomerase: fabA (KUA23_09490); 3-hydroxyacyl-[acyl-carrier-protein] dehydratase: fabZ (KUA23_06485).
4. But-2-enoyl-[acyl-carrier protein] <=> Butyryl-[acp]. Butyryl-[acp] + NAD+ <=> But-2-enoyl-[acyl-carrier protein] + NADH + H+ (R04429, EC 1.3.1.9). Catalysed by enoyl-[acyl-carrier protein] reductase / trans-2-enoyl-CoA reductase (NAD+): fabV (KUA23_08390).
5. Butyryl-[acp] + Malonyl-[acyl-carrier protein] => 3-Oxohexanoyl-[acp]. Butyryl-[acp] + Malonyl-[acyl-carrier protein] <=> 3-Oxohexanoyl-[acp] + CO2 + Acyl-carrier protein (R04952, EC 2.3.1.179, 2.3.1.41). Catalysed by 3-oxoacyl-[acyl-carrier-protein] synthase I: KUA23_02175, fabB; 3-oxoacyl-[acyl-carrier-protein] synthase II: KUA23_02160, fabF.
6. 3-Oxohexanoyl-[acp] <=> (3R)-3-Hydroxyhexanoyl-[acyl-carrier protein]. (3R)-3-Hydroxyhexanoyl-[acyl-carrier protein] + NADP+ <=> 3-Oxohexanoyl-[acp] + NADPH + H+ (R04953, EC 1.1.1.100). Catalysed by 3-oxoacyl-[acyl-carrier protein] reductase: fabG, KUA23_03410, KUA23_15210, KUA23_16770, KUA23_22640, KUA23_05595, KUA23_05600, KUA23_10280.
7. (3R)-3-Hydroxyhexanoyl-[acyl-carrier protein] <=> trans-Hex-2-enoyl-[acp]. (3R)-3-Hydroxyhexanoyl-[acyl-carrier protein] <=> trans-Hex-2-enoyl-[acp] + H2O (R04954, EC 4.2.1.59). Catalysed by 3-hydroxyacyl-[acyl-carrier protein] dehydratase / trans-2-decenoyl-[acyl-carrier protein] isomerase: fabA; 3-hydroxyacyl-[acyl-carrier-protein] dehydratase: fabZ.
8. trans-Hex-2-enoyl-[acp] <=> Hexanoyl-[acp]. Hexanoyl-[acp] + NAD+ <=> trans-Hex-2-enoyl-[acp] + NADH + H+ (R04955, EC 1.3.1.9). Catalysed by enoyl-[acyl-carrier protein] reductase / trans-2-enoyl-CoA reductase (NAD+): fabV.
9. Hexanoyl-[acp] + Malonyl-[acyl-carrier protein] => 3-Oxooctanoyl-[acp]. Hexanoyl-[acp] + Malonyl-[acyl-carrier protein] <=> 3-Oxooctanoyl-[acp] + CO2 + Acyl-carrier protein (R04957, EC 2.3.1.179, 2.3.1.41). Catalysed by 3-oxoacyl-[acyl-carrier-protein] synthase I: KUA23_02175, fabB; 3-oxoacyl-[acyl-carrier-protein] synthase II: KUA23_02160, fabF.
10. 3-Oxooctanoyl-[acp] <=> (3R)-3-Hydroxyoctanoyl-[acyl-carrier protein]. (3R)-3-Hydroxyoctanoyl-[acyl-carrier protein] + NADP+ <=> 3-Oxooctanoyl-[acp] + NADPH + H+ (R04536, EC 1.1.1.100). Catalysed by 3-oxoacyl-[acyl-carrier protein] reductase: fabG, KUA23_03410, KUA23_15210, KUA23_16770, KUA23_22640, KUA23_05595, KUA23_05600, KUA23_10280.
11. (3R)-3-Hydroxyoctanoyl-[acyl-carrier protein] <=> trans-Oct-2-enoyl-[acp]. (3R)-3-Hydroxyoctanoyl-[acyl-carrier protein] <=> trans-Oct-2-enoyl-[acp] + H2O (R04537, EC 4.2.1.59). Catalysed by 3-hydroxyacyl-[acyl-carrier protein] dehydratase / trans-2-decenoyl-[acyl-carrier protein] isomerase: fabA; 3-hydroxyacyl-[acyl-carrier-protein] dehydratase: fabZ.
12. trans-Oct-2-enoyl-[acp] <=> Octanoyl-[acp]. Octanoyl-[acp] + NAD+ <=> trans-Oct-2-enoyl-[acp] + NADH + H+ (R04958, EC 1.3.1.9). Catalysed by enoyl-[acyl-carrier protein] reductase / trans-2-enoyl-CoA reductase (NAD+): fabV.
13. Octanoyl-[acp] + Malonyl-[acyl-carrier protein] => 3-Oxodecanoyl-[acp]. Octanoyl-[acp] + Malonyl-[acyl-carrier protein] <=> 3-Oxodecanoyl-[acp] + CO2 + Acyl-carrier protein (R04960, EC 2.3.1.179, 2.3.1.41). Catalysed by 3-oxoacyl-[acyl-carrier-protein] synthase I: KUA23_02175, fabB; 3-oxoacyl-[acyl-carrier-protein] synthase II: KUA23_02160, fabF.
14. 3-Oxodecanoyl-[acp] <=> (3R)-3-Hydroxydecanoyl-[acyl-carrier protein]. (3R)-3-Hydroxydecanoyl-[acyl-carrier protein] + NADP+ <=> 3-Oxodecanoyl-[acp] + NADPH (R04534, EC 1.1.1.100). Catalysed by 3-oxoacyl-[acyl-carrier protein] reductase: fabG, KUA23_03410, KUA23_15210, KUA23_16770, KUA23_22640, KUA23_05595, KUA23_05600, KUA23_10280.
15. (3R)-3-Hydroxydecanoyl-[acyl-carrier protein] <=> trans-Dec-2-enoyl-[acp]. (3R)-3-Hydroxydecanoyl-[acyl-carrier protein] <=> trans-Dec-2-enoyl-[acp] + H2O (R04535, EC 4.2.1.59). Catalysed by 3-hydroxyacyl-[acyl-carrier protein] dehydratase / trans-2-decenoyl-[acyl-carrier protein] isomerase: fabA; 3-hydroxyacyl-[acyl-carrier-protein] dehydratase: fabZ.
16. trans-Dec-2-enoyl-[acp] <=> Decanoyl-[acp]. Decanoyl-[acp] + NAD+ <=> trans-Dec-2-enoyl-[acp] + NADH + H+ (R04961, EC 1.3.1.9). Catalysed by enoyl-[acyl-carrier protein] reductase / trans-2-enoyl-CoA reductase (NAD+): fabV.
17. Decanoyl-[acp] + Malonyl-[acyl-carrier protein] => 3-Oxododecanoyl-[acp]. Decanoyl-[acp] + Malonyl-[acyl-carrier protein] <=> 3-Oxododecanoyl-[acp] + CO2 + Acyl-carrier protein (R04963, EC 2.3.1.179, 2.3.1.41). Catalysed by 3-oxoacyl-[acyl-carrier-protein] synthase I: KUA23_02175, fabB; 3-oxoacyl-[acyl-carrier-protein] synthase II: KUA23_02160, fabF.
18. 3-Oxododecanoyl-[acp] <=> (3R)-3-Hydroxydodecanoyl-[acyl-carrier protein]. (3R)-3-Hydroxydodecanoyl-[acyl-carrier protein] + NADP+ <=> 3-Oxododecanoyl-[acp] + NADPH + H+ (R04964, EC 1.1.1.100). Catalysed by 3-oxoacyl-[acyl-carrier protein] reductase: fabG, KUA23_03410, KUA23_15210, KUA23_16770, KUA23_22640, KUA23_05595, KUA23_05600, KUA23_10280.
19. (3R)-3-Hydroxydodecanoyl-[acyl-carrier protein] <=> trans-Dodec-2-enoyl-[acp]. (3R)-3-Hydroxydodecanoyl-[acyl-carrier protein] <=> trans-Dodec-2-enoyl-[acp] + H2O (R04965, EC 4.2.1.59). Catalysed by 3-hydroxyacyl-[acyl-carrier protein] dehydratase / trans-2-decenoyl-[acyl-carrier protein] isomerase: fabA; 3-hydroxyacyl-[acyl-carrier-protein] dehydratase: fabZ.
20. trans-Dodec-2-enoyl-[acp] <=> Dodecanoyl-[acyl-carrier protein]. Dodecanoyl-[acyl-carrier protein] + NAD+ <=> trans-Dodec-2-enoyl-[acp] + NADH + H+ (R04724, EC 1.3.1.9). Catalysed by enoyl-[acyl-carrier protein] reductase / trans-2-enoyl-CoA reductase (NAD+): fabV.
21. Dodecanoyl-[acyl-carrier protein] + Malonyl-[acyl-carrier protein] => 3-Oxotetradecanoyl-[acp]. Dodecanoyl-[acyl-carrier protein] + Malonyl-[acyl-carrier protein] <=> 3-Oxotetradecanoyl-[acp] + CO2 + Acyl-carrier protein (R04726, EC 2.3.1.179, 2.3.1.41). Catalysed by 3-oxoacyl-[acyl-carrier-protein] synthase I: KUA23_02175, fabB; 3-oxoacyl-[acyl-carrier-protein] synthase II: KUA23_02160, fabF.
22. 3-Oxotetradecanoyl-[acp] <=> (3R)-3-Hydroxytetradecanoyl-[acyl-carrier protein]. (3R)-3-Hydroxytetradecanoyl-[acyl-carrier protein] + NADP+ <=> 3-Oxotetradecanoyl-[acp] + NADPH + H+ (R04566, EC 1.1.1.100). Catalysed by 3-oxoacyl-[acyl-carrier protein] reductase: fabG, KUA23_03410, KUA23_15210, KUA23_16770, KUA23_22640, KUA23_05595, KUA23_05600, KUA23_10280.
23. (3R)-3-Hydroxytetradecanoyl-[acyl-carrier protein] <=> trans-Tetradec-2-enoyl-[acp]. (3R)-3-Hydroxytetradecanoyl-[acyl-carrier protein] <=> trans-Tetradec-2-enoyl-[acp] + H2O (R04568, EC 4.2.1.59). Catalysed by 3-hydroxyacyl-[acyl-carrier protein] dehydratase / trans-2-decenoyl-[acyl-carrier protein] isomerase: fabA; 3-hydroxyacyl-[acyl-carrier-protein] dehydratase: fabZ.
24. trans-Tetradec-2-enoyl-[acp] <=> Tetradecanoyl-[acp]. Tetradecanoyl-[acp] + NAD+ <=> trans-Tetradec-2-enoyl-[acp] + NADH + H+ (R04966, EC 1.3.1.9). Catalysed by enoyl-[acyl-carrier protein] reductase / trans-2-enoyl-CoA reductase (NAD+): fabV.
25. Tetradecanoyl-[acp] + Malonyl-[acyl-carrier protein] => 3-Oxohexadecanoyl-[acp]. Tetradecanoyl-[acp] + Malonyl-[acyl-carrier protein] <=> 3-Oxohexadecanoyl-[acp] + CO2 + Acyl-carrier protein (R04968, EC 2.3.1.179, 2.3.1.41). Catalysed by 3-oxoacyl-[acyl-carrier-protein] synthase I: KUA23_02175, fabB; 3-oxoacyl-[acyl-carrier-protein] synthase II: KUA23_02160, fabF.
26. 3-Oxohexadecanoyl-[acp] <=> (3R)-3-Hydroxypalmitoyl-[acyl-carrier protein]. (3R)-3-Hydroxypalmitoyl-[acyl-carrier protein] + NADP+ <=> 3-Oxohexadecanoyl-[acp] + NADPH + H+ (R04543, EC 1.1.1.100). Catalysed by 3-oxoacyl-[acyl-carrier protein] reductase: fabG, KUA23_03410, KUA23_15210, KUA23_16770, KUA23_22640, KUA23_05595, KUA23_05600, KUA23_10280.
27. (3R)-3-Hydroxypalmitoyl-[acyl-carrier protein] <=> trans-Hexadec-2-enoyl-[acp]. (3R)-3-Hydroxypalmitoyl-[acyl-carrier protein] <=> trans-Hexadec-2-enoyl-[acp] + H2O (R04544, EC 4.2.1.59). Catalysed by 3-hydroxyacyl-[acyl-carrier protein] dehydratase / trans-2-decenoyl-[acyl-carrier protein] isomerase: fabA; 3-hydroxyacyl-[acyl-carrier-protein] dehydratase: fabZ.
28. trans-Hexadec-2-enoyl-[acp] <=> Hexadecanoyl-[acp]. Hexadecanoyl-[acp] + NAD+ <=> trans-Hexadec-2-enoyl-[acp] + NADH + H+ (R04969, EC 1.3.1.9). Catalysed by enoyl-[acyl-carrier protein] reductase / trans-2-enoyl-CoA reductase (NAD+): fabV.

## Reaction sequence 2 (genes listed for only part of it)
1. Acetyl-CoA <=> Malonyl-CoA. ATP + Acetyl-CoA + HCO3- <=> ADP + Orthophosphate + Malonyl-CoA (R00742, EC 6.4.1.2). Catalysed by acetyl-CoA carboxylase, biotin carboxylase subunit: accC (KUA23_03230), accC (KUA23_14370); acetyl-CoA carboxylase carboxyl transferase subunit alpha: KUA23_06510; acetyl-CoA carboxylase carboxyl transferase subunit beta: accD (KUA23_20300); acetyl-CoA carboxylase biotin carboxyl carrier protein: accB (KUA23_03235), accB (KUA23_14375).
2. Malonyl-CoA => Malonyl-[acyl-carrier protein]. Malonyl-CoA + Acyl-carrier protein <=> CoA + Malonyl-[acyl-carrier protein] (R01626, EC 2.3.1.39). Catalysed by [acyl-carrier-protein] S-malonyltransferase: fabD (KUA23_22915).
3. From the substrate of step 1: Acetyl-CoA => Acetyl-[acyl-carrier protein]. Reaction R01624. No gene is listed for this step.
4. Acetyl-[acyl-carrier protein] + Malonyl-[acyl-carrier protein] => Acetoacetyl-[acp]. Reaction R04355 (KUA23_02175, fabB, KUA23_02160, fabF), as in step 1 of reaction sequence 1.
Alternative to steps 3-4: Acetyl-CoA + Malonyl-[acyl-carrier protein] => Acetoacetyl-[acp]. Acetyl-CoA + Malonyl-[acyl-carrier protein] <=> Acetoacetyl-[acp] + CoA + CO2 (R10707, EC 2.3.1.180). Catalysed by 3-oxoacyl-[acyl-carrier-protein] synthase III: KUA23_21690.

## Further reactions
Hexadecanoic acid => Palmitoyl-CoA. ATP + Hexadecanoic acid + CoA <=> AMP + Palmitoyl-CoA + Diphosphate (R01280, EC 6.2.1.3). Catalysed by long-chain-fatty-acid---CoA ligase: KUA23_09525, KUA23_16755, fadD1 (KUA23_23735), fadD2 (KUA23_23740).
Acyl-[acyl-carrier protein] + Malonyl-[acyl-carrier protein] => 3-Oxoacyl-[acyl-carrier protein]. Acyl-[acyl-carrier protein] + Malonyl-[acyl-carrier protein] <=> 3-Oxoacyl-[acyl-carrier protein] + CO2 + Acyl-carrier protein (R02768, EC 2.3.1.179, 2.3.1.41). Catalysed by 3-oxoacyl-[acyl-carrier-protein] synthase I: KUA23_02175, fabB; 3-oxoacyl-[acyl-carrier-protein] synthase II: KUA23_02160, fabF.
3-Oxoacyl-[acyl-carrier protein] <=> (3R)-3-Hydroxyacyl-[acyl-carrier protein]. (3R)-3-Hydroxyacyl-[acyl-carrier protein] + NADP+ <=> 3-Oxoacyl-[acyl-carrier protein] + NADPH + H+ (R02767, EC 1.1.1.100). Catalysed by 3-oxoacyl-[acyl-carrier protein] reductase: fabG, KUA23_03410, KUA23_15210, KUA23_16770, KUA23_22640, KUA23_05595, KUA23_05600, KUA23_10280.
(3R)-3-Hydroxyacyl-[acyl-carrier protein] <=> trans-2,3-Dehydroacyl-[acyl-carrier protein]. (3R)-3-Hydroxyacyl-[acyl-carrier protein] <=> trans-2,3-Dehydroacyl-[acyl-carrier protein] + H2O (R10208, EC 4.2.1.59). Catalysed by 3-hydroxyacyl-[acyl-carrier protein] dehydratase / trans-2-decenoyl-[acyl-carrier protein] isomerase: fabA; 3-hydroxyacyl-[acyl-carrier-protein] dehydratase: fabZ.
trans-2,3-Dehydroacyl-[acyl-carrier protein] <=> Acyl-[acyl-carrier protein]. Acyl-[acyl-carrier protein] + NAD+ <=> trans-2,3-Dehydroacyl-[acyl-carrier protein] + NADH + H+ (R01403, EC 1.3.1.9). Catalysed by enoyl-[acyl-carrier protein] reductase / trans-2-enoyl-CoA reductase (NAD+): fabV.
Hexadecanoyl-[acp] + Malonyl-[acyl-carrier protein] => 3-Oxostearoyl-[acp]. Hexadecanoyl-[acp] + Malonyl-[acyl-carrier protein] <=> 3-Oxostearoyl-[acp] + Acyl-carrier protein + CO2 (R07762, EC 2.3.1.179, 2.3.1.41). Catalysed by 3-oxoacyl-[acyl-carrier-protein] synthase I: KUA23_02175, fabB; 3-oxoacyl-[acyl-carrier-protein] synthase II: KUA23_02160, fabF.
3-Oxostearoyl-[acp] <=> (3R)-3-Hydroxyoctadecanoyl-[acyl-carrier protein]. 3-Oxostearoyl-[acp] + NADPH + H+ <=> (3R)-3-Hydroxyoctadecanoyl-[acyl-carrier protein] + NADP+ (R07763, EC 1.1.1.100). Catalysed by 3-oxoacyl-[acyl-carrier protein] reductase: fabG, KUA23_03410, KUA23_15210, KUA23_16770, KUA23_22640, KUA23_05595, KUA23_05600, KUA23_10280.
(3R)-3-Hydroxyoctadecanoyl-[acyl-carrier protein] <=> (2E)-Octadecenoyl-[acp]. (3R)-3-Hydroxyoctadecanoyl-[acyl-carrier protein] <=> (2E)-Octadecenoyl-[acp] + H2O (R07764, EC 2.3.1.-, 4.2.1.-). Catalysed by 3-hydroxyacyl-[acyl-carrier-protein] dehydratase: fabZ.
trans-Dec-2-enoyl-[acp] <=> cis-Dec-3-enoyl-[acp] (R07639, EC 5.3.3.14). Catalysed by 3-hydroxyacyl-[acyl-carrier protein] dehydratase / trans-2-decenoyl-[acyl-carrier protein] isomerase: fabA.
Long-chain fatty acid => Long-chain acyl-CoA. ATP + Long-chain fatty acid + CoA <=> AMP + Diphosphate + Long-chain acyl-CoA (R00390, EC 6.2.1.3). Catalysed by long-chain-fatty-acid---CoA ligase: KUA23_09525, KUA23_16755, fadD1, fadD2.

## Compounds on the reference map, across all species
Acetyl-CoA; Malonyl-CoA; Palmitoyl-CoA; Acyl-[acyl-carrier protein]; Acyl-carrier protein; Hexadecanoic acid; Malonate; Long-chain fatty acid; 3-Oxoacyl-[acyl-carrier protein]; trans-2,3-Dehydroacyl-[acyl-carrier protein]; (9Z)-Octadecenoic acid; Oleoyl-[acyl-carrier protein]; Malonyl-[acyl-carrier protein]; (3R)-3-Hydroxyacyl-[acyl-carrier protein]; Octadecanoic acid; Decanoic acid; Dodecanoic acid; Long-chain acyl-CoA; Acetyl-[acyl-carrier protein]; Octadecanoyl-[acyl-carrier protein]; cis-Dec-3-enoyl-[acp]; But-2-enoyl-[acyl-carrier protein]; (3R)-3-Hydroxybutanoyl-[acyl-carrier protein]; (3R)-3-Hydroxydecanoyl-[acyl-carrier protein]; (3R)-3-Hydroxyoctanoyl-[acyl-carrier protein]; (3R)-3-Hydroxypalmitoyl-[acyl-carrier protein]; (3R)-3-Hydroxytetradecanoyl-[acyl-carrier protein]; Dodecanoyl-[acyl-carrier protein]; Acetoacetyl-[acp]; Butyryl-[acp]; 3-Oxohexanoyl-[acp]; (3R)-3-Hydroxyhexanoyl-[acyl-carrier protein]; trans-Hex-2-enoyl-[acp]; Hexanoyl-[acp]; 3-Oxooctanoyl-[acp]; trans-Oct-2-enoyl-[acp]; Octanoyl-[acp]; 3-Oxodecanoyl-[acp]; trans-Dec-2-enoyl-[acp]; Decanoyl-[acp]; 3-Oxododecanoyl-[acp]; (3R)-3-Hydroxydodecanoyl-[acyl-carrier protein]; trans-Dodec-2-enoyl-[acp]; 3-Oxotetradecanoyl-[acp]; trans-Tetradec-2-enoyl-[acp]; Tetradecanoyl-[acp]; 3-Oxohexadecanoyl-[acp]; trans-Hexadec-2-enoyl-[acp]; Hexadecanoyl-[acp]; Octanoic acid; Tetradecanoic acid; (9Z)-Hexadecenoic acid; 3-Oxostearoyl-[acp]; (3R)-3-Hydroxyoctadecanoyl-[acyl-carrier protein]; (2E)-Octadecenoyl-[acp]; Hexadecenoyl-[acyl-carrier protein]; Long-chain acyl-[acyl-carrier protein]; n-7 Unsaturated acyl-[acyl-carrier protein]

This pathway is Fatty acid biosynthesis - Pseudomonas pergaminensis.
KEGG pathway ppeg00061
Class: Metabolism > Lipid metabolism

## Modules complete in this genome
beta-Oxidation, acyl-CoA synthesis (M00086)
Fatty acid biosynthesis, initiation (M00082)
Fatty acid biosynthesis, elongation (M00083)

## Related pathways
Citrate cycle (TCA cycle); Fatty acid degradation; Mycolic acid biosynthesis; beta-Alanine metabolism; Glycerolipid metabolism; Glycerophospholipid metabolism; Pyruvate metabolism; Lipoic acid metabolism
